Organism: Ceratophyllum demersum
Source: MapMan bin assignment (PLAZA 5.0)

Bifunctional synthetase and hydrolase (4):
CDE04G2782, CDE05G2394, CDE05G3664, CDE06G0396

Hydrolase (2):
CDE09G0061, CDE02G3697

MapMan bin: Multi-process regulation > ppGpp (hyperphosphorylated guanylate) signalling
Identifier: 27.13
Parent bin: Multi-process regulation
Child terms with annotated genes: Multi-process regulation > ppGpp (hyperphosphorylated guanylate) signalling > bifunctional ppGpp synthetase and hydrolase (RSH) (4); Multi-process regulation > ppGpp (hyperphosphorylated guanylate) signalling > ppGpp hydrolase (RSH1) (2)
